Various types of N-glycan biosynthesis in Sordaria macrospora (strain ATCC MYA-333 / DSM 997 / K(L3346) / K-hell)
Subsystem of Path2Models BMID000000141434, a genome-scale metabolic model of Sordaria macrospora (strain ATCC MYA-333 / DSM 997 / K(L3346) / K-hell). It holds 11 reactions and 19 genes.
The model assigns no subsystems; reactions are grouped by the KEGG pathway of their KEGG reaction, so a group may be only a fragment of its pathway. Arrows are two-way because the pipeline did not curate directions.

1. R05982_c, EC 3.2.1.113
   4 H2O + MNXM6479 <=> 4 D-mannopyranose + MNXM9328  (intracellular)
   Genes: SMAC_02735 or SMAC_03674 or SMAC_03884 or SMAC_04842 or SMAC_07614

2. alpha 1,2-mannosyloligosaccharide alpha-D-mannohydrolase, EC 3.2.1.113
   H2O + MNXM6479 <=> D-mannopyranose + MNXM7899  (intracellular)
   Genes: SMAC_02735 or SMAC_03674 or SMAC_03884 or SMAC_04842 or SMAC_07614

3. MNXR60861_i, EC 2.4.1.232
   MNXM13328 + GDP(2-) <=> MNXM7899 + GDP-alpha-D-mannose  (intracellular)
   Genes: SMAC_01297

4. glycosyl transferase family 1 protein, EC 2.4.1.131
   GDP-alpha-D-mannose + MNXM9326 <=> GDP(2-) + (alpha-D-Mannosyl)4-beta-D-mannosyl-diacetylchitobiosyldiphosphodolichol  (intracellular)
   Genes: SMAC_06770

5. R06258_c, EC 2.4.1.258
   Dolichyl phosphate + MNXM9262 <=> Dolichyl phosphate D-mannose + (alpha-D-Mannosyl)4-beta-D-mannosyl-diacetylchitobiosyldiphosphodolichol  (intracellular)
   Genes: SMAC_04688

6. MNXR36298_i, EC 2.4.1.260
   Dolichyl phosphate + MNXM9273 <=> Dolichyl phosphate D-mannose + MNXM9265  (intracellular)
   Genes: SMAC_05174

7. R06261_c, EC 2.4.1.261
   Dolichyl phosphate D-mannose + MNXM9273 <=> (alpha-D-Mannosyl)8-beta-D-mannosyl-diacetylchitobiosyldiphosphodolichol + Dolichyl phosphate  (intracellular)
   Genes: SMAC_01154

8. GDPmannose:chitobiosyldiphosphodolichol beta-D-mannosyltransferase, EC 2.4.1.142
   GDP(2-) + beta-D-Mannosyldiacetylchitobiosyldiphosphodolichol <=> N,N'-Diacetylchitobiosyldiphosphodolichol + GDP-alpha-D-mannose  (intracellular)
   Genes: SMAC_00796

9. UDP-N-acetyl-D-glucosamine:N-acetyl-D-glucosaminyl diphosphodolichol N-acetyl-D-glucosaminyltransferase, EC 2.4.1.141
   H(+) + UDP + N,N'-Diacetylchitobiosyldiphosphodolichol <=> UDP-N-acetyl-alpha-D-glucosamine(2-) + N-Acetyl-D-glucosaminyldiphosphodolichol  (intracellular)
   Genes: SMAC_04089 or SMAC_06348

10. GDP-mannose:glycolipid 1,2-alpha-D-mannosyltransferase, EC 2.4.1.131
   GDP-alpha-D-mannose + MNXM9296 <=> GDP(2-) + MNXM9326  (intracellular)
   Genes: SMAC_06770

11. R05976_c, EC 2.4.99.18
   Dolichyl diphosphate + MNXM9288 <=> Protein asparagine + MNXM9308  (intracellular)
   Genes: SMAC_04366 or SMAC_00392 or SMAC_01348 or SMAC_02943 or SMAC_05819 or SMAC_06173